TCA cycle in Magnetococcus marinus MC-1

Genome GCF_000014865.1 (Alphaproteobacteria); 12 of 16 orthologous groups present.

- GltA, Citrate synthase (COG0372; EC 2.3.3.16): MMC1_RS04590 (WP_011712573.1, 433 aa)
  oxaloacetate + acetyl-CoA + H2O = citrate + CoA + H(+)
- AcnB, Aconitase B (COG1049; EC 4.2.1.3): MMC1_RS07985 (WP_041641008.1, 850 aa)
  citrate = D-threo-isocitrate
- IcdM, Isocitrate dehydrogenase (COG2838; EC 1.1.1.42): MMC1_RS08170 (WP_011713260.1, 742 aa)
  D-threo-isocitrate + NADP(+) = 2-oxoglutarate + CO2 + NADPH
- LeuB, Isocitrate dehydrogenase (COG0473; EC 1.1.1.42): MMC1_RS09080 (WP_011713436.1, 359 aa)
  D-threo-isocitrate + NADP(+) = 2-oxoglutarate + CO2 + NADPH
- SucA, 2-oxoglutarate dehydrogenase complex, dehydrogenase (E1) component (COG0567; EC 1.2.4.2): MMC1_RS12260 (WP_011714015.1, 981 aa)
  N(6)-[(R)-lipoyl]-L-lysyl-[protein] + 2-oxoglutarate + H(+) = N(6)-[(R)-S(8)-succinyldihydrolipoyl]-L-lysyl-[protein] + CO2
- SucD, Succinyl-CoA synthetase, alpha subunit (COG0074; EC 6.2.1.5): MMC1_RS08900 (WP_011713404.1, 290 aa), MMC1_RS18670 (WP_011715176.1, 916 aa)
  succinate + ATP + CoA = succinyl-CoA + ADP + phosphate
- SucC, Succinyl-CoA synthetase, beta subunit (COG0045; EC 6.2.1.5): MMC1_RS08895 (WP_011713403.1, 388 aa), MMC1_RS18675 (WP_011715177.1, 424 aa)
  succinate + ATP + CoA = succinyl-CoA + ADP + phosphate
- SdhA, Succinate dehydrogenase, flavoprotein subunit (COG1053; EC 1.3.5.1): MMC1_RS02235 (WP_041640653.1, 562 aa)
  a quinone + succinate = fumarate + a quinol
- SdhB/FrdB, Succinate dehydrogenase, Fe-S protein subunit (COG0479; EC 1.3.5.1): MMC1_RS08885 (WP_011713401.1, 249 aa), MMC1_RS19480 (WP_011712125.1, 328 aa)
  a quinone + succinate = fumarate + a quinol
- TtdA, Fumarate hydratase class I, N-terminal domain (COG1951; EC 4.2.1.2): MMC1_RS16580 (WP_011714790.1, 535 aa)
  (S)-malate = fumarate + H2O
- FumA, Fumarate hydratase class I, C-terminal domain (COG1838; EC 4.2.1.2): MMC1_RS16580 (WP_011714790.1, 535 aa)
  (S)-malate = fumarate + H2O
- Mdh, Malate dehydrogenase (COG0039; EC 1.1.1.37): MMC1_RS04145 (WP_011712492.1, 327 aa)
  (S)-malate + NAD(+) = oxaloacetate + NADH + H(+)
Not found in this genome: AcnA (COG1048), Icd (COG0538), FumC (COG0114), AllD (COG2055)
